MapMan bin: Cell cycle organisation > DNA replication > preinitiation > origin recognition complex > component ORC6
Species: Erigeron canadensis
Database: MapMan bin assignment (PLAZA 5.0)
Identifier: 13.2.1.1.6
Parent bin: Cell cycle organisation > DNA replication > preinitiation > origin recognition complex

Genes assigned to this bin (1):
- ECA233G1872
